# Cell wall organisation > pectin > homogalacturonan > biosynthesis > GAUT1:GAUT7 galacturonosyltransferase heterodimer > component GAUT7

Organism: Dioscorea dumetorum
Source: MapMan bin assignment (PLAZA 5.0)

Genes assigned to this bin (2):
- DDU059G0116
- DDU256G0723

Identifier: 21.3.1.1.1.2
Parent bin: Cell wall organisation > pectin > homogalacturonan > biosynthesis > GAUT1:GAUT7 galacturonosyltransferase heterodimer
